One subsystem of AGORA2 Virgibacillus massiliensis MGYG HGUT 01470, a genome-scale metabolic model of Virgibacillus massiliensis MGYG HGUT 01470, version 2.01: 14 reactions and 17 genes.

1. Formate Dehydrogenase, EC 1.2.1.2
   Formate + NAD+ => CO2 + NADH  (cytosol)
   Genes: Virgibacillus_massiliensis_MGYG_HGUT_01470__.RAST.CDS.3655

2. Glyoxylate synthase, reversible, EC 2.3.3.9
   CoA + H+ + L-malate <=> Acetyl-CoA + glyoxylate + H2O  (cytosol)
   Genes: Virgibacillus_massiliensis_MGYG_HGUT_01470__.RAST.CDS.4355

3. Glyoxylate Oxidase
   glyoxylate + H2O + NAD+ => 2 H+ + NADH + oxalate(2-)  (cytosol)
   Genes: Virgibacillus_massiliensis_MGYG_HGUT_01470__.RAST.CDS.2679 or Virgibacillus_massiliensis_MGYG_HGUT_01470__.RAST.CDS.2033 or Virgibacillus_massiliensis_MGYG_HGUT_01470__.RAST.CDS.74 or Virgibacillus_massiliensis_MGYG_HGUT_01470__.RAST.CDS.1268 or Virgibacillus_massiliensis_MGYG_HGUT_01470__.RAST.CDS.2791 or Virgibacillus_massiliensis_MGYG_HGUT_01470__.RAST.CDS.4399 or Virgibacillus_massiliensis_MGYG_HGUT_01470__.RAST.CDS.1251

4. Glycolate dehydrogenase (NAD), EC 1.1.1.26
   glyoxylate + H+ + NADH => glycolate + NAD+  (cytosol)
   Genes: (Virgibacillus_massiliensis_MGYG_HGUT_01470__.RAST.CDS.1507 or Virgibacillus_massiliensis_MGYG_HGUT_01470__.RAST.CDS.4060) and (Virgibacillus_massiliensis_MGYG_HGUT_01470__.RAST.CDS.4060 or Virgibacillus_massiliensis_MGYG_HGUT_01470__.RAST.CDS.1507)

5. Glycolate oxidase, EC 1.1.3.15
   glycolate + O2 => glyoxylate + Hydrogen peroxide  (cytosol)
   Genes: Virgibacillus_massiliensis_MGYG_HGUT_01470__.RAST.CDS.4404 and Virgibacillus_massiliensis_MGYG_HGUT_01470__.RAST.CDS.4358

6. Glycolate Dehydrogenase (NADP), EC 1.1.1.79
   glyoxylate + H+ + NADPH => glycolate + NADP+  (cytosol)
   Genes: (Virgibacillus_massiliensis_MGYG_HGUT_01470__.RAST.CDS.4060 or Virgibacillus_massiliensis_MGYG_HGUT_01470__.RAST.CDS.1507) and (Virgibacillus_massiliensis_MGYG_HGUT_01470__.RAST.CDS.1507 or Virgibacillus_massiliensis_MGYG_HGUT_01470__.RAST.CDS.4060)

7. Glycolate oxidase, EC 1.1.3.15
   glycolate + Ubiquinone-8 => glyoxylate + Ubiquinol-8  (cytosol)
   Genes: Virgibacillus_massiliensis_MGYG_HGUT_01470__.RAST.CDS.4357 and Virgibacillus_massiliensis_MGYG_HGUT_01470__.RAST.CDS.4358 and Virgibacillus_massiliensis_MGYG_HGUT_01470__.RAST.CDS.4356

8. Glycolate oxidase, EC 1.1.3.15
   glycolate + Menaquinone 8 => glyoxylate + Menaquinol 8  (cytosol)
   Genes: Virgibacillus_massiliensis_MGYG_HGUT_01470__.RAST.CDS.4357 and Virgibacillus_massiliensis_MGYG_HGUT_01470__.RAST.CDS.4358 and Virgibacillus_massiliensis_MGYG_HGUT_01470__.RAST.CDS.4356

9. Glycolate oxidase, EC 1.1.3.15
   2-Demethylmenaquinone 8 + glycolate => 2-Demethylmenaquinol 8 + glyoxylate  (cytosol)
   Genes: Virgibacillus_massiliensis_MGYG_HGUT_01470__.RAST.CDS.4358 and Virgibacillus_massiliensis_MGYG_HGUT_01470__.RAST.CDS.4357 and Virgibacillus_massiliensis_MGYG_HGUT_01470__.RAST.CDS.4356

10. (R,R)-tartrate carboxy-lyase (D-glycerate-forming), EC 4.1.1.73
   H+ + L-tartrate <=> CO2 + D-glycerate  (cytosol)
   Genes: Virgibacillus_massiliensis_MGYG_HGUT_01470__.RAST.CDS.2681 and Virgibacillus_massiliensis_MGYG_HGUT_01470__.RAST.CDS.2681

11. tartronate semialdehyde reductase, NADP, EC 1.1.1.60
   2-Hydroxy-3-oxopropanoate + H+ + NADPH <=> D-glycerate + NADP+  (cytosol)
   Genes: Virgibacillus_massiliensis_MGYG_HGUT_01470__.RAST.CDS.3299

12. tartrate dehydrogenase, EC 1.1.1.93
   NAD+ + L-tartrate <=> H+ + NADH + Oxaloglycolate  (cytosol)
   Genes: Virgibacillus_massiliensis_MGYG_HGUT_01470__.RAST.CDS.2681 and Virgibacillus_massiliensis_MGYG_HGUT_01470__.RAST.CDS.2681

13. meso-Tartaric acid:NAD+ oxidoreductase, EC 1.1.1.93
   NAD+ + meso-Tartrate <=> H+ + NADH + Oxaloglycolate  (cytosol)
   Genes: Virgibacillus_massiliensis_MGYG_HGUT_01470__.RAST.CDS.2681 and Virgibacillus_massiliensis_MGYG_HGUT_01470__.RAST.CDS.2681

14. tartronate semialdehyde reductase irreversible
   2-Hydroxy-3-oxopropanoate + H+ + NADH => D-glycerate + NAD+  (cytosol)
   Genes: Virgibacillus_massiliensis_MGYG_HGUT_01470__.RAST.CDS.3299

Subsystem: Glyoxylate and dicarboxylate metabolism